A KEGG organism pathway
Organism: Salicibibacter kimchii (Prokaryotes > Bacteria > Bacilli > Salicibibacter)
Projected from a reference pathway through KEGG orthologs, so not all of it need apply to this organism.
Only part of this genome's gene assignments is listed here.

Interactions and regulation (reference wiring, genes placed by orthology)
- Key: -> activation, -| inhibition, => induced expression, =| repressed expression, --- binding, -+- dissociation, ..> indirect effect, -/- lost interaction, ... state change.
- DT065_08005 [iscS]/DT065_13505 [iscS]/DT065_18510 [iscS] -> DT065_03900 [TST]
- moaD --- DT065_13615 [moeB]
- moaD -> DT065_13630 [MOCS2B]
- DT065_08005 [iscS]/DT065_13505 [iscS]/DT065_18510 [iscS] -> DT065_13615 [moeB]
- DT065_08005 [iscS]/DT065_13505 [iscS]/DT065_18510 [iscS] -> DT065_08000 [thiI]
- DT065_08000 [thiI] --- DT065_09380 [thiF]
- thiS -> DT065_09380 [thiF]

Genes
- DT065_18515: tRNA 2-thiouridine(34) synthase MnmA [K00566; EC 2.8.1.13]
- DT065_03900: sulfurtransferase [K01011; EC 2.8.1.1, 2.8.1.2]
- DT065_09380: thiamine biosynthesis protein MoeB [K03148; EC 2.7.7.73]
- DT065_08000: tRNA 4-thiouridine(8) synthase ThiI [K03151; EC 2.8.1.4]
- thiS (DT065_09390): sulfur carrier protein [K03154]
- DT065_13630: molybdenum cofactor biosynthesis protein MoaE [K03635; EC 2.8.1.12]
- moaD (DT065_13635): sulfur-carrier protein [K03636]
- moaC (DT065_13595): cyclic pyranopterin monophosphate synthase MoaC [K03637; EC 4.6.1.17]
- DT065_13605: MogA/MoaB family molybdenum cofactor biosynthesis protein [K03638; EC 2.7.7.75]
- moaA (DT065_13610): GTP 3',8-cyclase MoaA [K03639; EC 4.1.99.22]
- DT065_08005: cysteine desulfurase [K04487; EC 2.8.1.7]
- DT065_13505: aminotransferase class V-fold PLP-dependent enzyme [K04487; EC 2.8.1.7]
- DT065_18510: cysteine desulfurase [K04487; EC 2.8.1.7]
- DT065_13615: thiamine biosynthesis protein MoeB [K21029; EC 2.7.7.80]

Name of this pathway: Sulfur relay system - Salicibibacter kimchii
KEGG pathway rue04122
Class: Genetic Information Processing > Folding, sorting and degradation

Ubiquitin and ubiquitin-like proteins (Ubls) are signalling messengers that control many cellular functions, such as cell proliferation, apoptosis, and DNA repair. It is suggested that Ub-protein modification evolved from prokaryotic sulfurtransfer systems. Molybdenum cofactor (Moco) and thiamin are sulfur-containing cofactors whose biosynthesis includes a key sulfur transfer step that uses unique sulfur carrier proteins, MoaD and ThiS. Ubiquitin, MoaD, and ThiS are all structurally related proteins whose C-termini are activated through adenylation by homologous E1-like enzymes. s2T biosynthesis may share similar chemistry with Moco and thiamin synthesis. In Saccharomyces cerevisiae, Urm1 and Uba4 function as part of a ubl protein conjugation system, though they have sequence homology to bacterial sulfur-transfer enzymes and the ability to function in sulfur transfer.
